Acetoin degradation in Parageobacillus thermantarcticus

Class: Ketone degradation. Proteins placed by automatic annotation (unreviewed entries).

Other members. Genes: SAMN05192569_1001347 (A0A1I0SJ46)
